Phenylalanine metabolism - Myxococcus fulvus
KEGG pathway mfb00360
Organism: Myxococcus fulvus (Prokaryotes > Bacteria > Myxococcota > Myxococcus)
Genes are placed on KEGG's reference pathway by orthology. The organism may not use every step.
Class: Metabolism > Amino acid metabolism

Reactions
trans-Cinnamate => cis-3-(3-Carboxyethenyl)-3,5-cyclohexadiene-1,2-diol. trans-Cinnamate + Oxygen + NADH + H+ <=> cis-3-(3-Carboxyethenyl)-3,5-cyclohexadiene-1,2-diol + NAD+ (R06783, EC 1.14.12.19). Catalysed by 3-phenylpropionate/trans-cinnamate dioxygenase ferredoxin component: MFUL124B02_17385.
trans-3-Hydroxycinnamate => trans-2,3-Dihydroxycinnamate. trans-3-Hydroxycinnamate + Oxygen + NADH + H+ <=> trans-2,3-Dihydroxycinnamate + H2O + NAD+ (R06787, EC 1.14.13.127). Catalysed by 3-(3-hydroxy-phenyl)propionate hydroxylase: MFUL124B02_23735, MFUL124B02_42305.
5-Carboxy-2-pentenoyl-CoA => (3S)-3-Hydroxyadipyl-CoA. 5-Carboxy-2-pentenoyl-CoA + H2O <=> (3S)-3-Hydroxyadipyl-CoA (R06942, EC 4.2.1.17). Catalysed by enoyl-CoA hydratase: MFUL124B02_02320.
(3S)-3-Hydroxyadipyl-CoA => 3-Oxoadipyl-CoA. (3S)-3-Hydroxyadipyl-CoA + NAD+ <=> 3-Oxoadipyl-CoA + NADH + H+ (R06941, EC 1.1.1.157). Catalysed by 3-hydroxybutyryl-CoA dehydrogenase: MFUL124B02_22245, MFUL124B02_02325.
3-(3-Hydroxyphenyl)propanoic acid => 3-(2,3-Dihydroxyphenyl)propanoate. 3-(3-Hydroxyphenyl)propanoic acid + Oxygen + NADH + H+ <=> 3-(2,3-Dihydroxyphenyl)propanoate + H2O + NAD+ (R06786, EC 1.14.13.127). Catalysed by 3-(3-hydroxy-phenyl)propionate hydroxylase: MFUL124B02_23735, MFUL124B02_42305.
Phenylpropanoate => cis-3-(Carboxy-ethyl)-3,5-cyclo-hexadiene-1,2-diol. Phenylpropanoate + Oxygen + NADH + H+ <=> cis-3-(Carboxy-ethyl)-3,5-cyclo-hexadiene-1,2-diol + NAD+ (R06782, EC 1.14.12.19). Catalysed by 3-phenylpropionate/trans-cinnamate dioxygenase ferredoxin component: MFUL124B02_17385.
Phenylpyruvate <=> L-Phenylalanine. L-Phenylalanine + 2-Oxoglutarate <=> Phenylpyruvate + L-Glutamate (R00694, EC 2.6.1.1, 2.6.1.9). Catalysed by aspartate aminotransferase: MFUL124B02_24500, MFUL124B02_02980; histidinol-phosphate aminotransferase: MFUL124B02_20885, MFUL124B02_21335, MFUL124B02_26040, MFUL124B02_10170.
Phenylpyruvate => 2-Hydroxyphenylacetate. Phenylpyruvate + Oxygen <=> 2-Hydroxyphenylacetate + CO2 (R01372, EC 1.13.11.27). Catalysed by 4-hydroxyphenylpyruvate dioxygenase: MFUL124B02_29250.
2-Phenylacetamide => Phenylacetic acid. 2-Phenylacetamide + H2O <=> Phenylacetic acid + Ammonia (R02540, EC 3.5.1.4). Catalysed by amidase: MFUL124B02_23575, MFUL124B02_35980, MFUL124B02_36945, MFUL124B02_17995.
L-Phenylalanine => Phenethylamine. L-Phenylalanine <=> Phenethylamine + CO2 (R00699, EC 4.1.1.28). Catalysed by aromatic-L-amino-acid/L-tryptophan decarboxylase: MFUL124B02_37290.
Phenethylamine <=> Phenylacetaldehyde. Phenethylamine + Oxygen + H2O <=> Phenylacetaldehyde + Ammonia + Hydrogen peroxide (R02613, EC 1.4.3.4). Catalysed by monoamine oxidase: MFUL124B02_32255.
L-Phenylalanine => L-Tyrosine. Tetrahydrobiopterin + L-Phenylalanine + Oxygen <=> Dihydrobiopterin + L-Tyrosine + H2O (R01795, EC 1.14.16.1). Catalysed by phenylalanine-4-hydroxylase: MFUL124B02_30640.
Phenylethyl alcohol <=> Phenylacetaldehyde. Phenylethyl alcohol + NAD+ <=> Phenylacetaldehyde + NADH + H+ (R02611, EC 1.1.1.90). Catalysed by aryl-alcohol dehydrogenase: MFUL124B02_26295, MFUL124B02_13810.
